Organism: Punica granatum
Source: MapMan bin assignment (PLAZA 5.0)

Phosphomannose isomerase (1):
PGR004G1825

Phosphomannomutase (2):
PGR044G1821, PGR102G3270

Aldose 6-phosphate reductase (2):
PGR042G1142, PGR142G3176

Phosphosugar phosphatase (2):
PGR031G3791, PGR031G3668

MapMan bin: Carbohydrate metabolism > mannose metabolism
Identifier: 3.6
Parent bin: Carbohydrate metabolism
Child terms with annotated genes: Carbohydrate metabolism > mannose metabolism > phosphomannose isomerase (PMI) (1); Carbohydrate metabolism > mannose metabolism > phosphomannomutase (2); Carbohydrate metabolism > mannose metabolism > aldose 6-phosphate reductase (2); Carbohydrate metabolism > mannose metabolism > phosphosugar phosphatase (2)
